Organism: Circinella minor. Proteins placed by automatic annotation (unreviewed entries).

Sub-pathway: myo-inositol from D-glucose 6-phosphate
Step 1 of 2: inositol-3-phosphate synthase (EC 5.5.1.4). Genes: INT45_002145 (A0A8H7SGV8)
  D-glucose 6-phosphate = 1D-myo-inositol 3-phosphate [RHEA:10716]
Step 2 of 2: inositol-phosphate phosphatase (EC 3.1.3.25). Genes: INT45_007011 (A0A8H7S5U0)
  a myo-inositol phosphate + H2O = myo-inositol + phosphate [RHEA:24056]

Pathway: myo-inositol biosynthesis (polyol metabolism) in Circinella minor.
